Coenzyme A biosynthesis in Sphingorhabdus contaminans

Class: Cofactor biosynthesis. Proteins placed by automatic annotation (unreviewed entries).

Sub-pathway: CoA from (R)-pantothenate
Step 1 of 5: pantothenate kinase (EC 2.7.1.33). Genes: coaX (FOM92_04165, A0A553WIT3)
  (R)-pantothenate + ATP = (R)-4'-phosphopantothenate + ADP + H(+) [RHEA:16373]
Step 3 of 5: phosphopantothenoylcysteine decarboxylase (EC 4.1.1.36); phosphopantothenate--cysteine ligase (CTP) (EC 6.3.2.5). Genes: coaBC (FOM92_07400, A0A553WKE7)
  N-[(R)-4-phosphopantothenoyl]-L-cysteine + H(+) = (R)-4'-phosphopantetheine + CO2 [RHEA:16793]
  (R)-4'-phosphopantothenate + L-cysteine + CTP = N-[(R)-4-phosphopantothenoyl]-L-cysteine + CMP + diphosphate + H(+) [RHEA:19397]
Step 4 of 5: pantetheine-phosphate adenylyltransferase (EC 2.7.7.3). Genes: coaD (FOM92_09740, A0A553W9U5)
  (R)-4'-phosphopantetheine + ATP + H(+) = 3'-dephospho-CoA + diphosphate [RHEA:19801]
Step 5 of 5: dephospho-CoA kinase (EC 2.7.1.24). Genes: coaE (FOM92_12495, A0A553WB95)
  3'-dephospho-CoA + ATP = ADP + CoA + H(+) [RHEA:18245]
